Mycobacterium paraintracellulare M001
=====================================

Carbohydrate-active enzymes of this genome, by CAZy family (locus or protein name [GenBank protein]).
Taxonomy ID: 1138383
Lineage: cellular organisms; Bacteria; Bacillati; Actinomycetota; Actinomycetes; Mycobacteriales; Mycobacteriaceae; Mycobacterium; Mycobacterium avium complex (MAC)
Glycoside Hydrolases (GH) in 36 proteins; GlycosylTransferases (GT) in 55 proteins; Carbohydrate Esterases (CE) in 18 proteins; Carbohydrate-Binding Modules (CBM) in 4 proteins

GH3 (2): MINTM001_51450 [BCO44006.1]; MINTM001_52240 (BglS) [BCO44085.1]
GH5 (2): MINTM001_06620 [BCO39523.1]; MINTM001_23820 [BCO41243.1]
GH6 (1): MINTM001_06530 (Cela1) [BCO39514.1]
GH13 (5): MINTM001_17670 (GlgE) [BCO40628.1]; MINTM001_28010 [BCO41662.1]; MINTM001_19160 (AglA) [BCO40777.1]; MINTM001_32970 (TreY) [BCO42158.1]; MINTM001_53280 (TreS) [BCO44189.1]
GH15 (2): MINTM001_31790 [BCO42040.1]; MINTM001_19920 [BCO40853.1]
GH16 (2): MINTM001_50660 [BCO43927.1]; MINTM001_27210 [BCO41582.1]
GH38 (1): MINTM001_47100 [BCO43571.1]
GH57 (1): MINTM001_39790 [BCO42840.1]
GH65 (1): MINTM001_45340 [BCO43395.1]
GH76 (1): MINTM001_49940 [BCO43855.1]
GH77 (1): MINTM001_28930 (MalQ) [BCO41754.1]
GH92 (1): MINTM001_47450 [BCO43606.1]
GH172 (1): MINTM001_06970 [BCO39558.1]
GH178 (1): MINTM001_27150 [BCO41576.1]
GH183 (3): MINTM001_12970 [BCO40158.1]; MINTM001_07260 [BCO39587.1]; MINTM001_06610 [BCO39522.1]
GHnc (7): MINTM001_39170 [BCO42778.1]; MINTM001_27820 (fragment) [BCO41643.1]; MINTM001_16480 [BCO40509.1]; MINTM001_09790 [BCO39840.1]; MINTM001_19360 [BCO40797.1]; MINTM001_14330 (LpqU) [BCO40294.1]; MINTM001_54380 [BCO44299.1]
GT1 (10): MINTM001_33540 [BCO42215.1]; MINTM001_15070 (fragment) [BCO40368.1]; MINTM001_33480 [BCO42209.1]; MINTM001_27050 [BCO41566.1]; MINTM001_37410 [BCO42602.1]; MINTM001_13980 (fragment) [BCO40259.1]; MINTM001_13970 (CpsF) (fragment) [BCO40258.1]; MINTM001_33530 [BCO42214.1]; MINTM001_33490 [BCO42210.1]; MINTM001_40000 [BCO42861.1]
GT2 (10): MINTM001_49480 [BCO43809.1]; MINTM001_46730 [BCO43534.1]; MINTM001_47980 [BCO43659.1]; MINTM001_43960 (WbbL) [BCO43257.1]; MINTM001_05840 (Glft2) [BCO39445.1]; MINTM001_33400 [BCO42201.1]; MINTM001_33380 [BCO42199.1]; MINTM001_06130 [BCO39474.1]; MINTM001_08280 [BCO39689.1]; MINTM001_25660 [BCO41427.1]
GT4 (12): MINTM001_13920 [BCO40253.1]; MINTM001_24270 [BCO41288.1]; MINTM001_48570 (MshA) [BCO43718.1]; MINTM001_11410 [BCO40002.1]; MINTM001_16350 (GlgA) [BCO40496.1]; MINTM001_27130 [BCO41574.1]; MINTM001_22690 [BCO41130.1]; MINTM001_51760 [BCO44037.1]; MINTM001_39800 [BCO42841.1]; MINTM001_36070 (PimA) [BCO42468.1]; MINTM001_41930 [BCO43054.1]; MINTM001_47720 (PimB) [BCO43633.1]
GT20 (1): MINTM001_09640 (OtsA) [BCO39825.1]
GT28 (1): MINTM001_24570 (MurG) [BCO41318.1]
GT35 (1): MINTM001_17680 (GlgP) [BCO40629.1]
GT39 (1): MINTM001_13800 (PmT) [BCO40241.1]
GT51 (2): MINTM001_00650 (Pona1) [BCO38926.1]; MINTM001_07850 (Pona2) [BCO39646.1]
GT53 (3): MINTM001_06050 (EmbC) [BCO39466.1]; MINTM001_06010 (EmbA) [BCO39462.1]; MINTM001_06000 (EmbB) [BCO39461.1]
GT81 (1): MINTM001_16320 (GpgS) [BCO40493.1]
GT83 (2): MINTM001_50650 [BCO43926.1]; MINTM001_32240 [BCO42085.1]
GT85 (1): MINTM001_06060 (AftA) [BCO39467.1]
GT87 (2): MINTM001_15840 (PimE) [BCO40445.1]; MINTM001_24340 [BCO41295.1]
GT89 (1): MINTM001_05870 (AftB) [BCO39448.1]
GT119 (2): MINTM001_24560 (FtsW) [BCO41317.1]; MINTM001_00190 (RodA) [BCO38880.1]
GTnc (3): MINTM001_13990 [BCO40260.1]; MINTM001_36790 [BCO42540.1]; MINTM001_11390 [BCO40000.1]
GTnc+GT4 (1): MINTM001_14000 [BCO40261.1]
CE1 (4): MINTM001_05880 (FbpA) [BCO39449.1]; MINTM001_27800 (FbpB) [BCO41641.1]; MINTM001_05890 (Mpt51) [BCO39450.1]; MINTM001_53240 (FbpC) [BCO44185.1]
CE4 (1): MINTM001_15000 [BCO40361.1]
CE5 (10): MINTM001_26660 [BCO41527.1]; MINTM001_27170 (Cut2) [BCO41578.1]; MINTM001_26930 [BCO41554.1]; MINTM001_44600 [BCO43321.1]; MINTM001_45900 [BCO43451.1]; MINTM001_26600 [BCO41521.1]; MINTM001_07030 (Cut5) [BCO39564.1]; MINTM001_23040 [BCO41165.1]; MINTM001_45910 (Cut4) (fragment) [BCO43452.1]; MINTM001_53650 [BCO44226.1]
CE9 (1): MINTM001_44860 (NagA) [BCO43347.1]
CE14 (2): MINTM001_14890 (McA) [BCO40350.1]; MINTM001_15950 (MshB) [BCO40456.1]
CBM48+GH13 (4): MINTM001_32980 (TreZ) [BCO42159.1]; MINTM001_32960 (Glgx_1) [BCO42157.1]; MINTM001_42250 (Glgx_2) [BCO43086.1]; MINTM001_17660 (GlgB) [BCO40627.1]